# Protein modification > cysteine disulfide formation > endoplasmic reticulum > protein disulfide isomerase (PDI-L)

Organism: Actinidia chinensis
Source: MapMan bin assignment (PLAZA 5.0)

Genes assigned to this bin (7):
Actinidia01813, Actinidia02625, Actinidia03062, Actinidia03729, Actinidia21675, Actinidia32735, Actinidia38278

Identifier: 18.12.1.4
Parent bin: Protein modification > cysteine disulfide formation > endoplasmic reticulum
